Organism: Brassica napus
Source: PlantRegMap
Method: promoter motif matches that lie in conserved elements or pass the FunTFBS conservation filter

Targets with a functional binding site (FunTFBS) (8):
BnaA02g22970D, BnaA07g26840D, BnaC01g28830D, BnaC03g03220D, BnaC04g19460D, BnaC04g23720D, BnaC07g20240D, BnaCnng30020D

Regulon: BnaC04g52120D targets
